Galactose metabolism in Pygoscelis adeliae

Class: Carbohydrate metabolism. Proteins placed by automatic annotation (unreviewed entries).

Member: aldose 1-epimerase (EC 5.1.3.3). Genes: AS28_12803 (A0A093ND83)
  alpha-D-glucose = beta-D-glucose [RHEA:10264]
  alpha-D-galactose = beta-D-galactose [RHEA:28675]
Member: UDP-glucose 4-epimerase (EC 5.1.3.2); UDP-N-acetylglucosamine 4-epimerase (EC 5.1.3.7). Genes: AS28_08605 (A0A093P794)
  UDP-alpha-D-glucose = UDP-alpha-D-galactose [RHEA:22168]
  UDP-N-acetyl-alpha-D-glucosamine = UDP-N-acetyl-alpha-D-galactosamine [RHEA:20517]
